Organism: Thermaerobacter subterraneus DSM 13965. Proteins placed by automatic annotation (unreviewed entries).

Sub-pathway: 1,4-dihydroxy-2-naphthoate from chorismate
Step 2 of 7: 2-succinyl-5-enolpyruvyl-6-hydroxy-3-cyclohexene-1-carboxylic-acid synthase (EC 2.2.1.9); 2-succinyl-6-hydroxy-2,4-cyclohexadiene-1-carboxylate synthase (EC 4.2.99.20). Genes: menD (ThesuDRAFT_01242, K6P392)
  isochorismate + 2-oxoglutarate + H(+) = 5-enolpyruvoyl-6-hydroxy-2-succinyl-cyclohex-3-ene-1-carboxylate + CO2 [RHEA:25593]
  5-enolpyruvoyl-6-hydroxy-2-succinyl-cyclohex-3-ene-1-carboxylate = (1R,6R)-6-hydroxy-2-succinyl-cyclohexa-2,4-diene-1-carboxylate + pyruvate [RHEA:25597]
Step 5 of 7: o-succinylbenzoate--CoA ligase (EC 6.2.1.26). Genes: menE (ThesuDRAFT_01250, K6Q2S2)
  2-succinylbenzoate + ATP + CoA = 2-succinylbenzoyl-CoA + AMP + diphosphate [RHEA:17009]
Step 6 of 7: 1,4-dihydroxy-2-naphthoyl-CoA synthase (EC 4.1.3.36). Genes: menB (ThesuDRAFT_01243, K6QF07)
  2-succinylbenzoyl-CoA + H(+) = 1,4-dihydroxy-2-naphthoyl-CoA + H2O [RHEA:26562]

Not placed at a step:
Other members. Genes: ThesuDRAFT_02080 (K6PN80)

Pathway: 1,4-dihydroxy-2-naphthoate biosynthesis (quinol/quinone metabolism) in Thermaerobacter subterraneus DSM 13965.
